# Propanoate metabolism - Ancylobacter pratisalsi
KEGG pathway apra00640
Organism: Ancylobacter pratisalsi (Prokaryotes > Bacteria > Alphaproteobacteria > Ancylobacter)
Derived from the reference map by orthology, which does not show that the pathway is active here.
Class: Metabolism > Carbohydrate metabolism

[Propanoyl-CoA metabolism, propanoyl-CoA => succinyl-CoA (module M00741, complete in this genome)]
(1) Propanoyl-CoA => (S)-Methylmalonyl-CoA. ATP + Propanoyl-CoA + HCO3- <=> ADP + Orthophosphate + (S)-Methylmalonyl-CoA (R01859, EC 6.4.1.3). Catalysed by propionyl-CoA carboxylase alpha subunit: G3A50_15275; propionyl-CoA carboxylase beta subunit: G3A50_15280.
(2) (S)-Methylmalonyl-CoA <=> (R)-Methylmalonyl-CoA. (R)-Methylmalonyl-CoA <=> (S)-Methylmalonyl-CoA (R02765, EC 5.1.99.1). Catalysed by methylmalonyl-CoA/ethylmalonyl-CoA epimerase: mce (G3A50_19610).
(3) (R)-Methylmalonyl-CoA <=> Succinyl-CoA (R00833, EC 5.4.99.2). Catalysed by methylmalonyl-CoA mutase: scpA (G3A50_15265), G3A50_15270.

[Further reactions]
  Propenoyl-CoA <=> 3-Hydroxypropionyl-CoA. 3-Hydroxypropionyl-CoA <=> Propenoyl-CoA + H2O (R03045, EC 4.2.1.17). Catalysed by enoyl-CoA hydratase: G3A50_15810.
  3-Oxopropanoate => Acetyl-CoA. 3-Oxopropanoate + CoA + NAD+ <=> Acetyl-CoA + CO2 + NADH + H+ (R00705, EC 1.2.1.18, 1.2.1.27). Catalysed by malonate-semialdehyde dehydrogenase (acetylating) / methylmalonate-semialdehyde dehydrogenase: G3A50_10375.
  3-Oxopropanoate => Acetyl-CoA. 3-Oxopropanoate + CoA + NADP+ <=> Acetyl-CoA + CO2 + NADPH + H+ (R00706, EC 1.2.1.18). Catalysed by malonate-semialdehyde dehydrogenase (acetylating) / methylmalonate-semialdehyde dehydrogenase: G3A50_10375.
  (Z)-But-2-ene-1,2,3-tricarboxylate <=> (2S,3R)-3-Hydroxybutane-1,2,3-tricarboxylate. (2S,3R)-3-Hydroxybutane-1,2,3-tricarboxylate <=> (Z)-But-2-ene-1,2,3-tricarboxylate + H2O (R04425, EC 4.2.1.99). Catalysed by aconitate hydratase A / 2-methylisocitrate dehydratase: acnA (G3A50_10280).
  (2S,3R)-3-Hydroxybutane-1,2,3-tricarboxylate <=> Succinate. (2S,3R)-3-Hydroxybutane-1,2,3-tricarboxylate <=> Pyruvate + Succinate (R00409, EC 4.1.3.30). Catalysed by isocitrate/methylisocitrate lyase: aceA (G3A50_16685).
  Propanoyl-CoA <=> Propionyladenylate. Propionyladenylate + CoA <=> AMP + Propanoyl-CoA (R00926, EC 6.2.1.1, 6.2.1.17). Catalysed by acetyl-CoA synthetase: acs (G3A50_05750); propionyl-CoA synthetase: G3A50_06535.
  Propionyladenylate <=> Propanoate. ATP + Propanoate <=> Diphosphate + Propionyladenylate (R01354, EC 6.2.1.1, 6.2.1.17). Catalysed by acetyl-CoA synthetase: acs; propionyl-CoA synthetase: G3A50_06535.
  Propanoyl phosphate <=> Propanoyl-CoA. Propanoyl-CoA + Orthophosphate <=> Propanoyl phosphate + CoA (R00921, EC 2.3.1.8). Catalysed by phosphate acetyltransferase: G3A50_18440.
  Enzyme N6-(dihydrolipoyl)lysine => Enzyme N6-(lipoyl)lysine. Enzyme N6-(dihydrolipoyl)lysine + NAD+ <=> Enzyme N6-(lipoyl)lysine + NADH + H+ (R07618, EC 1.8.1.4). Catalysed by dihydrolipoyl dehydrogenase: G3A50_15000, lpdA (G3A50_19865).
  Propanoate <=> Propanoyl phosphate. ATP + Propanoate <=> ADP + Propanoyl phosphate (R01353, EC 2.7.2.1). Catalysed by acetate kinase: G3A50_18435.
  Propenoyl-CoA => Propanoyl-CoA. Propanoyl-CoA + NADP+ <=> Propenoyl-CoA + NADPH + H+ (R00919, EC 1.3.1.-). Catalysed by acrylyl-CoA reductase (NADPH): G3A50_07205.
  3-Oxopropanoate <=> beta-Alanine. L-Alanine + 3-Oxopropanoate <=> Pyruvate + beta-Alanine (R00907, EC 2.6.1.18). Catalysed by beta-alanine--pyruvate transaminase: G3A50_12305.
  Acetyl-CoA => Malonyl-CoA. ATP + Acetyl-CoA + HCO3- <=> ADP + Orthophosphate + Malonyl-CoA (R00742, EC 6.4.1.2). Catalysed by acetyl-CoA carboxylase, biotin carboxylase subunit: accC (G3A50_01290); acetyl-CoA carboxylase carboxyl transferase subunit alpha: G3A50_05665; acetyl-CoA carboxylase carboxyl transferase subunit beta: G3A50_09500; acetyl-CoA carboxylase biotin carboxyl carrier protein: accB (G3A50_01285).
  Malonyl-CoA => Acetyl-CoA. Malonyl-CoA <=> Acetyl-CoA + CO2 (R00233, EC 4.1.1.9). Catalysed by malonyl-CoA decarboxylase: G3A50_17920, G3A50_18565.
  (S)-Methylmalonate semialdehyde => Propanoyl-CoA. (S)-Methylmalonate semialdehyde + CoA + NAD+ <=> Propanoyl-CoA + CO2 + NADH + H+ (R00935, EC 1.2.1.27). Catalysed by malonate-semialdehyde dehydrogenase (acetylating) / methylmalonate-semialdehyde dehydrogenase: G3A50_10375.
  Succinate <=> Succinyl-CoA. ATP + Succinate + CoA <=> ADP + Orthophosphate + Succinyl-CoA (R00405, EC 6.2.1.5). Catalysed by succinyl-CoA synthetase alpha subunit: sucD (G3A50_06095); succinyl-CoA synthetase beta subunit: sucC (G3A50_06090).
  Hydroxyacetone => Propane-1,2-diol. Propane-1,2-diol + NAD+ <=> Hydroxyacetone + NADH + H+ (R10717, EC 1.1.1.6). Catalysed by glycerol dehydrogenase: G3A50_04905.
  (S)-Lactaldehyde <=> Methylglyoxal. (S)-Lactaldehyde + NAD+ <=> Methylglyoxal + NADH + H+ (R10715, EC 1.1.1.6). Catalysed by glycerol dehydrogenase: G3A50_04905.

[Modules complete in this genome]
  Propanoyl-CoA metabolism, propanoyl-CoA => succinyl-CoA (M00741)
